Organism: Lactobacillus kalixensis DSM 16043. Proteins placed by automatic annotation (unreviewed entries).

Sub-pathway: FAD from FMN
Step 1 of 1: FAD synthase (EC 2.7.7.2); riboflavin kinase (EC 2.7.1.26). Genes: FC46_GL001779 (A0A0R1UD74)
  FMN + ATP + H(+) = FAD + diphosphate [RHEA:17237]
  riboflavin + ATP = FMN + ADP + H(+) [RHEA:14357]

Pathway: FAD biosynthesis (cofactor biosynthesis) in Lactobacillus kalixensis DSM 16043.
